carnitine palmitoyltransferase I deficiency pathway
Chinchilla lanigera, Rat Genome Database Pathway Ontology annotations

An autosomal recessive disorder resulting from alterations in long chain fatty acid oxidation due to defects in the carnitine palmitoyltransferase 1A (CPT1A) enzyme.

Identifier: PW:0002574
Synonyms: carnitine palmitoyl transferase deficiency type I pathway
Parent terms: is a inborn error of lipid metabolism pathway; is a hypoglycemia pathway
Evidence codes: ISO sequence orthology

Genes annotated directly: ISO from SMPDB (14):
- Acaa2 (acetyl-CoA acyltransferase 2)
- Gcdh (glutaryl-CoA dehydrogenase)
- Echs1 (enoyl-CoA hydratase, short chain 1)
- Acat1 (acetyl-CoA acetyltransferase 1)
- Hadhb (hydroxyacyl-CoA dehydrogenase trifunctional multienzyme complex subunit beta)
- Cpt2 (carnitine palmitoyltransferase 2)
- Acsl1 (acyl-CoA synthetase long chain family member 1)
- Acads (acyl-CoA dehydrogenase short chain)
- Acadl (acyl-CoA dehydrogenase long chain)
- Acadm (acyl-CoA dehydrogenase medium chain)
- Hadha (hydroxyacyl-CoA dehydrogenase trifunctional multienzyme complex subunit alpha)
- Cpt1a (carnitine palmitoyltransferase 1A)
- Acadvl (acyl-CoA dehydrogenase very long chain)
- Acadsb (acyl-CoA dehydrogenase short/branched chain)
